N(7)-methylguanine-tRNA biosynthesis in Pantoea vagans

Class: tRNA modification. Proteins placed by automatic annotation (unreviewed entries).

Member: tRNA (guanine(46)-N(7))-methyltransferase (EC 2.1.1.33). Genes: trmB (LK04_02660, A0A0U3KRM1)
  guanosine(46) in tRNA + S-adenosyl-L-methionine = N(7)-methylguanosine(46) in tRNA + S-adenosyl-L-homocysteine [RHEA:42708]
